# Valine, leucine and isoleucine degradation - Ectothiorhodospira haloalkaliphila
KEGG pathway hhc00280
Organism: Ectothiorhodospira haloalkaliphila (Prokaryotes > Bacteria > other Gammaproteobacteria > Ectothiorhodospira)
Projected from a reference pathway through KEGG orthologs, so not all of it need apply to this organism.
Only part of this genome's gene assignments is listed here.
Class: Metabolism > Amino acid metabolism

Leucine degradation, leucine => acetoacetate + acetyl-CoA (module M00036, partly present):
1. L-Leucine <=> 4-Methyl-2-oxopentanoate. L-Leucine + 2-Oxoglutarate <=> 4-Methyl-2-oxopentanoate + L-Glutamate (R01090, EC 2.6.1.42). Catalysed by branched-chain amino acid aminotransferase: M911_01645.
2. 4-Methyl-2-oxopentanoate + Enzyme N6-(lipoyl)lysine => [Dihydrolipoyllysine-residue (2-methylpropanoyl)transferase] S-(3-methylbutanoyl)dihydrolipoyllysine. Reaction R07601 then R07602.
3. [Dihydrolipoyllysine-residue (2-methylpropanoyl)transferase] S-(3-methylbutanoyl)dihydrolipoyllysine => 3-Methylbutanoyl-CoA + Enzyme N6-(dihydrolipoyl)lysine. Reaction R04097.
4. Enzyme N6-(dihydrolipoyl)lysine => Enzyme N6-(lipoyl)lysine. Enzyme N6-(dihydrolipoyl)lysine + NAD+ <=> Enzyme N6-(lipoyl)lysine + NADH + H+ (R07618, EC 1.8.1.4). Catalysed by dihydrolipoyl dehydrogenase: M911_00495, M911_12495, M911_14750.
5. From the product of step 3: 3-Methylbutanoyl-CoA => 3-Methylcrotonyl-CoA. 3-Methylbutanoyl-CoA + FAD <=> 3-Methylcrotonyl-CoA + FADH2 (R04095, EC 1.3.8.4). Catalysed by isovaleryl-CoA dehydrogenase: M911_15725.
6. 3-Methylcrotonyl-CoA => 3-Methylglutaconyl-CoA. ATP + 3-Methylcrotonyl-CoA + HCO3- <=> ADP + Orthophosphate + 3-Methylglutaconyl-CoA (R04138, EC 6.4.1.4). Catalysed by 3-methylcrotonyl-CoA carboxylase alpha subunit: M911_15710; 3-methylcrotonyl-CoA carboxylase beta subunit: M911_15720.
7. 3-Methylglutaconyl-CoA <=> (S)-3-Hydroxy-3-methylglutaryl-CoA. (S)-3-Hydroxy-3-methylglutaryl-CoA <=> 3-Methylglutaconyl-CoA + H2O (R02085, EC 4.2.1.18). Catalysed by methylglutaconyl-CoA hydratase: M911_15715.
8. (S)-3-Hydroxy-3-methylglutaryl-CoA => Acetoacetate. (S)-3-Hydroxy-3-methylglutaryl-CoA <=> Acetyl-CoA + Acetoacetate (R01360, EC 4.1.3.4). Catalysed by hydroxymethylglutaryl-CoA lyase: M911_15700.

Further reactions:
- Acetyl-CoA <=> Acetoacetyl-CoA. 2 Acetyl-CoA <=> CoA + Acetoacetyl-CoA (R00238, EC 2.3.1.9). Catalysed by acetyl-CoA C-acetyltransferase: M911_13575.
- Acetoacetate => Acetoacetyl-CoA. ATP + Acetoacetate + CoA <=> AMP + Diphosphate + Acetoacetyl-CoA (R01357, EC 6.2.1.16). Catalysed by acetoacetyl-CoA synthetase: M911_15685.
- L-Valine <=> 3-Methyl-2-oxobutanoic acid. L-Valine + 2-Oxoglutarate <=> 3-Methyl-2-oxobutanoic acid + L-Glutamate (R01214, EC 2.6.1.42). Catalysed by branched-chain amino acid aminotransferase: M911_01645.
- L-Isoleucine <=> (S)-3-Methyl-2-oxopentanoic acid. L-Isoleucine + 2-Oxoglutarate <=> (S)-3-Methyl-2-oxopentanoic acid + L-Glutamate (R02199, EC 2.6.1.42). Catalysed by branched-chain amino acid aminotransferase: M911_01645.
